AGORA2 Pseudomonas fluorescens F113: Glutamate metabolism
Organism: Pseudomonas fluorescens F113
11 reactions and 20 genes.
Reactions are grouped by the subsystem they have in other AGORA2 strains.

1. glutamate racemase, EC 5.1.1.3
   D-Glutamate <=> L-glutamate  (cytoplasm)
   Genes: 1114970.3.5030.peg

2. L-Alanine Transaminase, EC 2.6.1.2
   2-Oxoglutarate + L-alanine <=> L-glutamate + Pyruvate  (cytoplasm)

3. Glutamine Synthetase, EC 6.3.1.2
   ATP + L-glutamate + Ammonium => ADP + L-glutamine + proton + hydrogenphosphate  (cytoplasm)
   Genes: 1114970.3.3607_18.peg or 1114970.3.371_18.peg

4. glutaminase, EC 1.4.1.13, 1.4.7.1, 3.5.1.2, 3.5.1.38, 4.3.3.6, 6.3.4.2, 6.3.5.2, 6.3.5.4, 6.3.5.5
   L-glutamine + Water => L-glutamate + Ammonium  (cytoplasm)
   Genes: 1114970.3.3286.peg

5. Glutamate Decarboxylase, EC 4.1.1.15
   L-glutamate + proton => 4-Aminobutanoate + Carbon dioxide  (cytoplasm)

6. 4-aminobutyrate transaminase, EC 2.6.1.19
   4-Aminobutanoate + 2-Oxoglutarate => L-glutamate + Succinic semialdehyde  (cytoplasm)
   Genes: PSF113_RS41760 or PSF113_RS31130 or PSF113_RS54855 or PSF113_RS55215

7. glutamate dehydrogenase (NAD), EC 1.4.1.4
   L-glutamate + Water + Nicotinamide adenine dinucleotide => 2-Oxoglutarate + proton + Nicotinamide adenine dinucleotide - reduced + Ammonium  (cytoplasm)
   Genes: 1114970.3.3759_7.peg

8. L-Glutamate:NADP+ oxidoreductase (transaminating), EC 1.4.1.13
   2 L-glutamate + Nicotinamide adenine dinucleotide phosphate <=> 2-Oxoglutarate + L-glutamine + proton + Nicotinamide adenine dinucleotide phosphate - reduced  (cytoplasm)
   Genes: (PSF113_RS48340 or PSF113_RS32475 or PSF113_RS38195 or PSF113_RS38875 or PSF113_RS52750) and PSF113_RS32480

9. glutamate synthase (NADH2), EC 1.4.1.13
   2-Oxoglutarate + L-glutamine + proton + Nicotinamide adenine dinucleotide - reduced => 2 L-glutamate + Nicotinamide adenine dinucleotide  (cytoplasm)
   Genes: 1114970.3.3609_4.peg or 1114970.3.3610_1.peg or 1114970.3.442_1.peg or 1114970.3.443_2.peg

10. 1-pyrroline-5-carboxylate dehydrogenase, EC 1.5.1.12
   1-Pyrroline-5-carboxylate + 2 Water + Nicotinamide adenine dinucleotide => L-glutamate + proton + Nicotinamide adenine dinucleotide - reduced  (cytoplasm)
   Genes: PSF113_RS32795

11. 1-pyrroline-5-carboxylate dehydrogenase, EC 1.5.1.12
   L-Glutamate 5-semialdehyde + Water + Nicotinamide adenine dinucleotide => L-glutamate + 2 proton + Nicotinamide adenine dinucleotide - reduced  (cytoplasm)
   Genes: PSF113_RS32795

Genes: PSF113_RS41760, PSF113_RS31130, PSF113_RS54855, PSF113_RS55215, 1114970.3.3607_18.peg, 1114970.3.371_18.peg, 1114970.3.3759_7.peg, 1114970.3.3286.peg, PSF113_RS48340, PSF113_RS32475, PSF113_RS38195, PSF113_RS38875, PSF113_RS52750, PSF113_RS32480, 1114970.3.5030.peg, 1114970.3.3609_4.peg, 1114970.3.3610_1.peg, 1114970.3.442_1.peg, 1114970.3.443_2.peg, PSF113_RS32795